Target: PCDHA8
Organism: Homo sapiens
Evidence: text mining, prediction, high-throughput screens or automatic expansion of pathway diagrams; not curated as such by hand
Identifier: Q9Y5H6
Protein name: Protocadherin alpha-8

Text-mined or predicted regulation:
- Transcription factors without a cited paper, each regulates transcription of PCDHA8: CTCF [PAZAR, DoRothEA confidence D]; RAD21 [ENCODE-proximal]